Organism: Quercus lobata
Source: MapMan bin assignment (PLAZA 5.0)

Genes assigned to this bin (1):
- NMD3 (nonsense-mediated mRNA decay NMD3 family protein)

MapMan bin: Protein biosynthesis > ribosome biogenesis > large ribosomal subunit (LSU) > LSU processome > pre-60S ribosomal subunit nuclear export > export factor (NMD3)
Identifier: 17.1.2.2.2.5
Parent bin: Protein biosynthesis > ribosome biogenesis > large ribosomal subunit (LSU) > LSU processome > pre-60S ribosomal subunit nuclear export
